D-alanine biosynthesis in Caproicibacterium amylolyticum

Class: Amino-acid biosynthesis. Proteins placed by automatic annotation (unreviewed entries).

Sub-pathway: D-alanine from L-alanine
Step 1 of 1: alanine racemase (EC 5.1.1.1). Genes: alr (H6X83_05285, A0A7G9WK23)
  L-alanine = D-alanine [RHEA:20249]
